phosphatidate metabolism, as a signaling molecule

Organism: Nelumbo nucifera
Source: SacredlotusCyc enzyme list, placed on PMN pathways by enzyme name (computationally predicted pathway/genome database)

Reactions in order:
1. a 1,2-diacyl-sn-glycerol 3-diphosphate + H2O => a phosphatidate + phosphate + H+ (EC 3.6.1.75; RXN-11277)
   enzyme: diacylglycerol pyrophosphate phosphatase, encoded by LOC104607946, LOC104611249, LOC104613308
   follows step 5
2. a 1-phosphatidyl-1D-myo-inositol 4,5-bisphosphate + H2O => a 1,2-diacyl-sn-glycerol + D-myo-inositol (1,4,5)-trisphosphate + H+ (EC 3.1.4.11; 3.1.4.11-RXN)
   enzyme: 1-phosphatidylinositol-4,5-bisphosphate phosphodiesterase, encoded by LOC104593635, LOC104612674, LOC104602598, LOC104594891, LOC104595046
3. ATP + a 1,2-diacyl-sn-glycerol => H+ + a phosphatidate + ADP (EC 2.7.1.107; DIACYLGLYKIN-RXN)
   enzyme: diacylglycerol kinase, encoded by LOC104609638, LOC104599078, LOC104587031, LOC104600201, LOC104587404, LOC104587464, LOC104612253, LOC104594159, LOC104594160, LOC104586711, LOC104605706, LOC104595803, LOC104606544, LOC104597980
4. a phosphatidylcholine + H2O => a phosphatidate + choline + H+ (EC 3.1.4.4; PHOSCHOL-RXN)
   enzyme: phosphatidylcholine cholineesterase, encoded by LOC104598883, LOC104610752, LOC104600747, LOC104613327, LOC104613359, LOC104588555, LOC104592439, LOC104603276, LOC104603678, LOC104589011, LOC104604314, LOC104595387, LOC109115333, LOC104608338, LOC104596208, LOC104608337, LOC104608339
5. a phosphatidate + ATP <=> a 1,2-diacyl-sn-glycerol 3-diphosphate + ADP (EC 2.7.4; RXN-13336)
   no enzyme is linked to this step in the database
   follows step 1, 3

Genes (39): LOC104607946, LOC104611249, LOC104613308, LOC104593635, LOC104612674, LOC104602598, LOC104594891, LOC104595046, LOC104609638, LOC104599078, LOC104587031, LOC104600201, LOC104587404, LOC104587464, LOC104612253, LOC104594159, LOC104594160, LOC104586711, LOC104605706, LOC104595803, LOC104606544, LOC104597980, LOC104598883, LOC104610752, LOC104600747, LOC104613327, LOC104613359, LOC104588555, LOC104592439, LOC104603276, LOC104603678, LOC104589011, LOC104604314, LOC104595387, LOC109115333, LOC104608338, LOC104596208, LOC104608337, LOC104608339

Identifier: PWY-7039
Synonyms: PA metabolism
Pathway class: Phospholipid Biosynthesis
Evidence in the reference record: computational

Summary (from the reference record of this pathway):
Phosphatidate (PA) is an intermediate in structural lipid biosynthesis (see phospholipid biosynthesis II and triacylglycerol biosynthesis). PA has also emerged as an important second messenger in plants as it was known for animals. In plants, PA is rapidly and transiently generated in response to a number of biotic (pathogens) and abiotic (such as cold and salt stress) stimulates (reviewed in [PMID 16023886]). Using a so-called differential labeling method, it was shown that there are two pathways, the phospholipase C and diacylglycerol kinase pathway (PLC pathway), and the phospholipase D pathway (PLD pathway), that generate PA as a signaling molecule in response to environmental signals (reviewed in [PMID 19394438]). In the PLC pathway, phosphatidylinositol-4,5-bisphosphate, derived from phosphatidylinositol, is converted to diacylglycerol which is rapidly phosphorylated to PA. In the PLD pathway, PA is directly formed from structural lipid phosphatidylcholine. The two pathways are differentially activated in response to different stimulates [PMID 16023886]. Once formed, PA can be further converted to diacylglycerol pyrophosphate (DGPP) by PA kinase (reviewed in [PMID 16469533]). This is a possible mechanism in PA attenuation. Interestingly, mammals do not seem to have PA kinase activity.
